Organism: Thalassoglobus neptunius. Proteins placed by automatic annotation (unreviewed entries).

Member: aldose 1-epimerase (EC 5.1.3.3). Genes: mro_2 (KOR42_35260, A0A5C5WLU9), mro_1 (KOR42_01370, A0A5C5X3S2)
  alpha-D-glucose = beta-D-glucose [RHEA:10264]

Pathway: hexose metabolism (carbohydrate metabolism) in Thalassoglobus neptunius.
